Phospholipid metabolism in Corynebacterium gerontici

Class: Lipid metabolism. Proteins placed by automatic annotation (unreviewed entries).

Other members. Genes: pgsA2 (CGERO_06585, A0A3G6J0X1)
